Transport in Pasteurella canis
Subsystem of 753.27 (emmamglass/PATHGENN), a genome-scale metabolic model of Pasteurella canis. It holds 42 reactions.
The model file names no subsystems; reactions are grouped by the subsystem or pathway that their identifiers have in BiGG, VMH, KEGG or MetaCyc, so a group may be only a fragment of its pathway.

1. Light_rxn_1 (rxn31584_c)
   2 NADPH [cytosol] + O2 [cytosol] + 14 H+ [cytosol] → 2 H2O [extracellular] + 12 H+ [extracellular] + 2 NADP [cytosol]

2. Fructose transport via PEP:Pyr PTS (f6p generating) (periplasm) (rxn08535_c)
   Phosphoenolpyruvate [cytosol] + D-Fructose [extracellular] → Pyruvate [cytosol] + D-fructose-6-phosphate [cytosol]

3. Oxaloacetate Decarboxylase (na pump) (rxn30509_c)
   Oxaloacetate [extracellular] + H+ [extracellular] + 2 Na+ [extracellular] ⇌ 2 Na+ [cytosol] + CO2 [cytosol] + Pyruvate [cytosol]

4. TRANS-RXN-227.cm (rxn29082_c)
   Citrulline [extracellular] ⇌ Citrulline [cytosol]

5. Cotransport of L-methionine and H+ (rxn47471_c)
   2 L-Methionine [extracellular] + 2 H+ [extracellular] ⇌ 2 L-Methionine [cytosol] + 2 H+ [cytosol]

6. Nonpolar-Amino-Acid-Transporting Atpase (rxn05168_c), EC 3.6.3.22
   L-Valine [extracellular] + H2O [extracellular] + ATP [cytosol] → ADP [cytosol] + Phosphate [cytosol] + H+ [cytosol] + L-Valine [cytosol]

7. Vitamin B6 Transport (Plasma Membrane) (rxn13097_c)
   Pyridoxol [extracellular] ⇌ Pyridoxol [cytosol]

8. phosphate transport via ABC system (uptake, periplasm) (rxn09122_c), EC 3.6.3.27, 3.A.1.7.-, 7.3.2.1
   H2O [extracellular] + ATP [cytosol] + Phosphate [extracellular] → ADP [cytosol] + 2 Phosphate [cytosol] + H+ [cytosol]

9. Cotransport of L-leucine and H+ (rxn46214_c)
   2 L-Leucine [extracellular] + 2 H+ [extracellular] ⇌ 2 H+ [cytosol] + 2 L-Leucine [cytosol]

10. Light_rxn_2 (rxn31585_c)
   3 ADP [cytosol] + 3 Phosphate [extracellular] + 14 H+ [extracellular] ⇌ 3 H2O [cytosol] + 3 ATP [cytosol] + 11 H+ [cytosol]

11. Cotransport of L-histidine and H+ (rxn44825_c)
   2 L-Histidine [extracellular] + 2 H+ [extracellular] ⇌ 2 H+ [cytosol] + 2 L-Histidine [cytosol]

12. Abc-Type Manganese Permease Complex (rxn05149_c), EC 3.6.3.35, 3.A.1.15.-, 7.2.2.c
   Mn2+ [extracellular] + H2O [extracellular] + ATP [cytosol] ⇌ Mn2+ [cytosol] + ADP [cytosol] + Phosphate [cytosol] + H+ [cytosol]

13. Sulfite Reductase (methylmenaquinone) (rxn13746_c)
   Sulfite [extracellular] + 3 methymenaquinol 7 [extracellular] ⇌ 3 methylmenaquinone 7 [cytosol] + 3 H2O [cytosol] + H2S [cytosol]

14. Tetrathionate Reductase (rxn13752_c)
   Tetrathionate [extracellular] + methymenaquinol 7 [extracellular] ⇌ 2 H2S2O3 [cytosol] + methylmenaquinone 7 [cytosol]

15. Chloride/Proton Antiport (rxn08233_c)
   2 Cl- [extracellular] + H+ [extracellular] ⇌ H+ [cytosol] + 2 Cl- [cytosol]

16. Cotransport of L-alanine and H+ (rxn47859_c)
   2 L-Alanine [extracellular] + 2 H+ [extracellular] ⇌ 2 L-Alanine [cytosol] + 2 H+ [cytosol]

17. Biotin ABC transporter (rxn05223_c)
   BIOT [extracellular] + H2O [extracellular] + ATP [cytosol] → ADP [cytosol] + Phosphate [cytosol] + H+ [cytosol] + BIOT [cytosol]

18. JM_Cre_733 (rxn34088_c)
   Citrate [extracellular] + Oxaloacetate [extracellular] + H+ [extracellular] ⇌ Oxaloacetate [cytosol] + H+ [cytosol] + Citrate [cytosol]

19. Nonpolar-Amino-Acid-Transporting Atpase (rxn05165_c), EC 3.6.3.22
   L-Proline [extracellular] + H2O [extracellular] + ATP [cytosol] → ADP [cytosol] + Phosphate [cytosol] + H+ [cytosol] + L-Proline [cytosol]

20. Mg2+-Importing Atpase (rxn08924_c), EC 3.6.3.2, 7.2.2.m
   Mg [extracellular] + H2O [extracellular] + ATP [cytosol] → ADP [cytosol] + Phosphate [cytosol] + H+ [cytosol] + Mg [cytosol]

21. Nonpolar-Amino-Acid-Transporting Atpase (rxn18585_c), EC 3.6.3.22
   H2O [extracellular] + ATP [cytosol] + L-Tryptophan [extracellular] → ADP [cytosol] + Phosphate [cytosol] + L-Tryptophan [cytosol] + H+ [cytosol]

22. Rxnbwi-115367.Ce (rxn05166_c)
   Co2+ [extracellular] + H2O [extracellular] + ATP [cytosol] ⇌ ADP [cytosol] + Phosphate [cytosol] + H+ [cytosol] + Co2+ [cytosol]

23. Thiamine Transport Via Abc System (rxn05177_c), EC 7.6.2.p
   Thiamin [extracellular] + H2O [extracellular] + ATP [cytosol] → ADP [cytosol] + Phosphate [cytosol] + H+ [cytosol] + Thiamin [cytosol]

24. Folate Transport (Plasma Membrane) (rxn29888_c)
   Folate [extracellular] ⇌ Folate [cytosol]

25. adenosine transport via diffusion (extracellular to periplasm) (rxn08069_c)
   Adenosine [extracellular] ⇌ Adenosine [cytosol]

26. guanosine transport via diffusion (extracellular to periplasm) (rxn08672_c)
   Guanosine [extracellular] ⇌ Guanosine [cytosol]

27. Riboflavin permease (rxn05224_c)
   Riboflavin [extracellular] ⇌ Riboflavin [cytosol]

28. calcium efflux  via ABC system (rxn05513_c), EC 3.6.3.-, 3.6.3.8, 7.2.2.h
   H2O [extracellular] + ATP [cytosol] + Ca2+ [extracellular] ⇌ ADP [cytosol] + Phosphate [cytosol] + Ca2+ [cytosol] + H+ [cytosol]

29. Cotransport of L-phenylalanine and H+ (rxn40745_c)
   2 L-Phenylalanine [extracellular] + 2 H+ [extracellular] ⇌ 2 L-Phenylalanine [cytosol] + 2 H+ [cytosol]

30. deoxycytidine transport via diffusion (extracellular to periplasm) (rxn08317_c)
   Deoxycytidine [extracellular] ⇌ Deoxycytidine [cytosol]

31. sulfate transport exchange via proton symport (rxn10604_c)
   H+ [extracellular] + Sulfite [extracellular] ⇌ H+ [cytosol] + Sulfite [cytosol]

32. Trans-Rxnbwi-115637.Ce.Maizeexp.Asn_Asn (rxn05508_c)
   H+ [extracellular] + L-Asparagine [extracellular] ⇌ H+ [cytosol] + L-Asparagine [cytosol]

33. Cotransport of L-glycine and H+ (rxn42058_c)
   2 Glycine [extracellular] + 2 H+ [extracellular] ⇌ 2 Glycine [cytosol] + 2 H+ [cytosol]

34. sodium independent glutamine/arginine exchange (rxn27379_c)
   L-Arginine [extracellular] + L-Glutamine [extracellular] ⇌ L-Arginine [cytosol] + L-Glutamine [cytosol]

35. Cotransport of L-serine and H+ (rxn42988_c)
   2 L-Serine [extracellular] + 2 H+ [extracellular] ⇌ 2 L-Serine [cytosol] + 2 H+ [cytosol]

36. Trans-Rxnbwi-115637.Ce.Maizeexp.Thr_Thr (rxn05300_c)
   H+ [extracellular] + L-Threonine [extracellular] ⇌ H+ [cytosol] + L-Threonine [cytosol]

37. Trans-Rxnbwi-115637.Ce.Maizeexp.Ile_Ile (rxn05244_c)
   H+ [extracellular] + L-Isoleucine [extracellular] ⇌ H+ [cytosol] + L-Isoleucine [cytosol]

38. Trans-Rxnbwi-115637.Ce.Maizeexp.Tyr_Tyr (rxn05301_c), EC 2.A.3.1.-
   L-Tyrosine [extracellular] + H+ [extracellular] ⇌ H+ [cytosol] + L-Tyrosine [cytosol]

39. aspartate-glutamate peroxisomal shuttle (rxn09865_c)
   L-Glutamate [extracellular] + L-Aspartate [extracellular] ⇌ L-Glutamate [cytosol] + L-Aspartate [cytosol]

40. Cotransport of L-cysteine and H+ (rxn47074_c)
   2 H+ [extracellular] + 2 L-Cysteine [extracellular] ⇌ 2 H+ [cytosol] + 2 L-Cysteine [cytosol]

41. L-Lysine Transport Out Via Proton Antiport Reversible (rxn05305_c)
   L-Lysine [extracellular] + H+ [extracellular] ⇌ L-Lysine [cytosol] + H+ [cytosol]

42. D-Glucose Transport Via Pep:Pyr Pts (rxn05226_c)
   D-Glucose [extracellular] + Phosphoenolpyruvate [cytosol] → Pyruvate [cytosol] + D-glucose-6-phosphate [cytosol]